XMP biosynthesis via salvage pathway in Butyricimonas faecalis

Class: Purine metabolism. Proteins placed by automatic annotation (unreviewed entries).

Sub-pathway: XMP from xanthine
Step 1 of 1: xanthine phosphoribosyltransferase (EC 2.4.2.22). Genes: xpt (D8S85_02120, A0A3Q9INY8)
  XMP + diphosphate = xanthine + 5-phospho-alpha-D-ribose 1-diphosphate [RHEA:10800]
